3-phosphoinositide degradation (part 2 of 4)

Organism: Homo sapiens
Source: HumanCyc 17.1
This pathway was predicted computationally in this organism.

Reactions in order (part 2 of 4):
2. H2O + 1-phosphatidyl-1D-myo-inositol 3,4,5-trisphosphate => a 1-phosphatidyl-1D-myo-inositol 4,5-bisphosphate + phosphate (EC 3.1.3.67; 3.1.3.67-RXN)
   enzyme: phosphatidylinositol-3,4,5-trisphosphate 3-phosphatase, encoded by PTEN; evidence: experimental, PMID 9593664. Note: PTEN acts as a tumor suppressor gene through the action of its phosphatase protein product. This phosphatase is involved in the regulation of the cell cycle, preventing cells from growing and dividing too rapidly. Mutations in the gene are found in a high percentage of human tumors, and particularly in glioblastoma, melanoma, and prostate and endometrial carcinomas [PMID 12543774, 12379854, 12209607, 12203792, 12203362, 12119278, 12085208]. The enzyme catalyzes both a a dual-specificity protein phosphatase function (it dephosphorylates protein substrates phosphorylated on serine, threonine, and tyrosine residues) [PMID 9256433, 9187108] and a phosphatidylinositol-3,4,5-trisphosphate 3-phosphatase activity [PMID 9593664]. Most of the tumor-suppressive properties of Pten are dependent on its lipid phosphatase activity, which inhibits the phosphatidylinositol-3'-kinase (PI3K)/Akt signaling pathway through dephosphorylation of 1-phosphatidyl-1D-myo-inositol 3,4,5-trisphosphate [PMID 12133897]. Phosphorylation of the C-terminus by the protein kinase CK2 results in stabilization of Pten and prevents it from proteasome-mediated degradation [PMID 11035045]. The human PTEN gene maps to the chromosomal band 10q23.3
   enzyme: Phosphatidylinositol-3,4,5-trisphosphate 3-phosphatase TPTE2, encoded by TPTE2
3. H2O + a 1-phosphatidyl-1D-myo-inositol 4,5-bisphosphate => a 1-phosphatidyl-1D-myo-inositol 5-phosphate + phosphate (EC 3.1.3.78; RXN-9779)
   enzyme: Transmembrane protein 55A, encoded by PIP4P2; located in late endosome membrane. Note: type I phosphatidylinositol 4,5-bisphosphate 4-phosphatase and type II phosphatidylinositol 4,5-bisphosphate 4-phosphatase (HS15363 and HS14553) catalyze the hydrolysis of a 1-phosphatidyl-1D-myo-inositol 4,5-bisphosphate to phosphatidylinositol-5-phosphate. Both enzymes are ubiquitously expressed and localize to late endosomal/lysosomal membranes in epithelial cells [PMID 16365287]. The gene was were cloned by PCR from a cDNA, and used to prepare a FLAG–peptide fusion construct. The construct wasexpressed in Sf9 cells, and the protein was purified. Overexpression of the enzyme in HeLa cells resulted in a significant decrease in total cellular a 1-phosphatidyl-1D-myo-inositol 4,5-bisphosphate levels, and in an increased EGF-receptor degradation upon EGF stimulation [16365287]|.
   enzyme: Transmembrane protein 55B, encoded by PIP4P1; located in late endosome membrane. Note: type I phosphatidylinositol 4,5-bisphosphate 4-phosphatase and type II phosphatidylinositol 4,5-bisphosphate 4-phosphatase (HS15363 and HS14553) catalyze the hydrolysis of a 1-phosphatidyl-1D-myo-inositol 4,5-bisphosphate to phosphatidylinositol-5-phosphate. Both enzymes are ubiquitously expressed and localize to late endosomal/lysosomal membranes in epithelial cells [PMID 16365287]. The HS15363 gene was were cloned by PCR from a cDNA, and used to prepare a FLAG–peptide fusion construct. The construct wasexpressed in Sf9 cells, and the protein was purified. Overexpression of the enzyme in HeLa cells resulted in a significant decrease in total cellular a 1-phosphatidyl-1D-myo-inositol 4,5-bisphosphate levels, and in an increased EGF-receptor degradation upon EGF stimulation [16365287]|.
   enzyme: phosphatidylinositol 4,5-bisphosphate 4-phosphatase, encoded by PIP4P2; located in late endosome membrane; evidence: experimental, PMID 16365287. Note: type I phosphatidylinositol 4,5-bisphosphate 4-phosphatase and type II phosphatidylinositol 4,5-bisphosphate 4-phosphatase (HS15363 and HS14553) catalyze the hydrolysis of a 1-phosphatidyl-1D-myo-inositol 4,5-bisphosphate to phosphatidylinositol-5-phosphate. Both enzymes are ubiquitously expressed and localize to late endosomal/lysosomal membranes in epithelial cells [PMID 16365287]. The gene was were cloned by PCR from a cDNA, and used to prepare a FLAG–peptide fusion construct. The construct wasexpressed in Sf9 cells, and the protein was purified. Overexpression of the enzyme in HeLa cells resulted in a significant decrease in total cellular a 1-phosphatidyl-1D-myo-inositol 4,5-bisphosphate levels, and in an increased EGF-receptor degradation upon EGF stimulation [16365287]|.
   enzyme: phosphatidylinositol 4,5-bisphosphate 4-phosphatase, encoded by PIP4P1; located in late endosome membrane; evidence: experimental, PMID 16365287. Note: type I phosphatidylinositol 4,5-bisphosphate 4-phosphatase and type II phosphatidylinositol 4,5-bisphosphate 4-phosphatase (HS15363 and HS14553) catalyze the hydrolysis of a 1-phosphatidyl-1D-myo-inositol 4,5-bisphosphate to phosphatidylinositol-5-phosphate. Both enzymes are ubiquitously expressed and localize to late endosomal/lysosomal membranes in epithelial cells [PMID 16365287]. The HS15363 gene was were cloned by PCR from a cDNA, and used to prepare a FLAG–peptide fusion construct. The construct wasexpressed in Sf9 cells, and the protein was purified. Overexpression of the enzyme in HeLa cells resulted in a significant decrease in total cellular a 1-phosphatidyl-1D-myo-inositol 4,5-bisphosphate levels, and in an increased EGF-receptor degradation upon EGF stimulation [16365287]|.
4. H2O + a 1-phosphatidyl-1D-myo-inositol 5-phosphate => phosphate + an L-1-phosphatidyl-inositol (EC 3.1.3.-; RXN-10962)
   enzyme: phosphatidylinositol-5-phosphate 5-phosphatase, encoded by PTPMT1; located in mitochondrion; evidence: experimental, PMID 15247229. Note: The Km was measured for a 1-phosphatidyl-1D-myo-inositol 5-phosphate containing two eight-carbon sidde chains. G-11624 encodes a phosphoinositide phosphatase with a unique preference for phosphatidylinositol 5-phosphate. The enzyme was first characterized from the slime mold Dictyostelium discoideum [PMID 12878591]. A subsequent study identified the mammalian homolog, and characterized the murine enzyme [PMID 15247229]. The gene was expressed as a fusion protein with N-terminal GST and His6 tags in Escherichia coli and purified to near homogeneity. The purified enzyme exhibits a highly selective substrate specificity for phosphatidylinositol 5-phosphate, with a preference to longer acyl side chains (10-fold increase against di-C8 PI(5)P versus di-C4 PI(5)P). The enzyme could also accept 1D-myo-inositol 5-monophosphate, with much reduced activity. While similar to the murine enzyme, the human enzyme has not been studied yet. A small amount of message RNA transcript of the gene was present in all tissues tested. The message was highly enriched in testis tissue, and relatively high amounts were also found in he brain, liver, skeletal muscle, and uterus [PMID 15247229].
5. a 1-phosphatidyl-1D-myo-inositol 3,4-bisphosphate + H2O => a 1-phosphatidyl-1D-myo-inositol 4-phosphate + phosphate (EC 3.1.3.67; RXN-10947)
   enzyme: Phosphatidylinositol-3,4,5-trisphosphate 3-phosphatase TPTE2, encoded by TPTE2
   enzyme: Phosphatidylinositol-3,4,5-trisphosphate 3-phosphatase and dual-specificity protein phosphatase PTEN, encoded by PTEN. Note: PTEN acts as a tumor suppressor gene through the action of its phosphatase protein product. This phosphatase is involved in the regulation of the cell cycle, preventing cells from growing and dividing too rapidly. Mutations in the gene are found in a high percentage of human tumors, and particularly in glioblastoma, melanoma, and prostate and endometrial carcinomas [PMID 12543774, 12379854, 12209607, 12203792, 12203362, 12119278, 12085208]. The enzyme catalyzes both a a dual-specificity protein phosphatase function (it dephosphorylates protein substrates phosphorylated on serine, threonine, and tyrosine residues) [PMID 9256433, 9187108] and a phosphatidylinositol-3,4,5-trisphosphate 3-phosphatase activity [PMID 9593664]. Most of the tumor-suppressive properties of Pten are dependent on its lipid phosphatase activity, which inhibits the phosphatidylinositol-3'-kinase (PI3K)/Akt signaling pathway through dephosphorylation of 1-phosphatidyl-1D-myo-inositol 3,4,5-trisphosphate [PMID 12133897]. Phosphorylation of the C-terminus by the protein kinase CK2 results in stabilization of Pten and prevents it from proteasome-mediated degradation [PMID 11035045]. The human PTEN gene maps to the chromosomal band 10q23.3
   enzyme: phosphatidylinositol-3,4-bisphosphate 3-phosphatase, encoded by PTEN; evidence: experimental, PMID 9593664. Note: Dephosphorylation of this producr occurred at only 20% the rate observed with 1-phosphatidyl-1D-myo-inositol 3,4,5-trisphosphate [PMID 9593664]. PTEN acts as a tumor suppressor gene through the action of its phosphatase protein product. This phosphatase is involved in the regulation of the cell cycle, preventing cells from growing and dividing too rapidly. Mutations in the gene are found in a high percentage of human tumors, and particularly in glioblastoma, melanoma, and prostate and endometrial carcinomas [PMID 12543774, 12379854, 12209607, 12203792, 12203362, 12119278, 12085208]. The enzyme catalyzes both a a dual-specificity protein phosphatase function (it dephosphorylates protein substrates phosphorylated on serine, threonine, and tyrosine residues) [PMID 9256433, 9187108] and a phosphatidylinositol-3,4,5-trisphosphate 3-phosphatase activity [PMID 9593664]. Most of the tumor-suppressive properties of Pten are dependent on its lipid phosphatase activity, which inhibits the phosphatidylinositol-3'-kinase (PI3K)/Akt signaling pathway through dephosphorylation of 1-phosphatidyl-1D-myo-inositol 3,4,5-trisphosphate [PMID 12133897]. Phosphorylation of the C-terminus by the protein kinase CK2 results in stabilization of Pten and prevents it from proteasome-mediated degradation [PMID 11035045]. The human PTEN gene maps to the chromosomal band 10q23.3
   follows step 1
